1-deoxy-D-xylulose 5-phosphate biosynthesis in Pseudomonas fildesensis

Class: Metabolic intermediate biosynthesis. Proteins placed by automatic annotation (unreviewed entries).

Sub-pathway: 1-deoxy-D-xylulose 5-phosphate from D-glyceraldehyde 3-phosphate and pyruvate
Step 1 of 1: 1-deoxy-D-xylulose-5-phosphate synthase (EC 2.2.1.7). Genes: dxs (ACR52_13395, A0A0J8FZH5)
  D-glyceraldehyde 3-phosphate + pyruvate + H(+) = 1-deoxy-D-xylulose 5-phosphate + CO2 [RHEA:12605]
